Organism: Rhodococcus triatomae. Proteins placed by automatic annotation (unreviewed entries).

Other members. Genes: SAMN05444695_103243 (A0A1G8FCZ4)

Pathway: dTDP-L-rhamnose biosynthesis (carbohydrate biosynthesis) in Rhodococcus triatomae.
